# Phenazine biosynthesis - Pseudoglutamicibacter albus
KEGG pathway palu00405
Organism: Pseudoglutamicibacter albus (Prokaryotes > Bacteria > Actinomycetota > Pseudoglutamicibacter)
Derived from the reference map by orthology, which does not show that the pathway is active here.
Only part of this genome's gene assignments is listed here.
Class: Metabolism > Biosynthesis of other secondary metabolites

## Reactions
* Chorismate => Anthranilate. Chorismate + L-Glutamine <=> Anthranilate + Pyruvate + L-Glutamate (R00986, EC 4.1.3.27). Catalysed by anthranilate synthase component I: trpE (CJ193_001575).
